MapMan bin: RNA processing > RNA homeostasis > Exon Junction complex (EJC) > peripheral components > component ACINUS
Species: Manihot esculenta
Database: MapMan bin assignment (MapMan store resource 540)
Identifier: 16.4.5.2.4
Parent bin: RNA processing > RNA homeostasis > Exon Junction complex (EJC) > peripheral components

Genes assigned to this bin (2):
- LOC110629388 (apoptotic chromatin condensation inducer in the nucleus)
- LOC110630280 (apoptotic chromatin condensation inducer in the nucleus)
